Aminosugar metabolism in Campylobacter hyointestinalis subsp hyointestinalis LMG 9260
Subsystem of AGORA2 Campylobacter hyointestinalis subsp hyointestinalis LMG 9260, a genome-scale metabolic model of Campylobacter hyointestinalis subsp hyointestinalis LMG 9260, version 2.01. It holds 8 reactions and 13 genes.

1. N-acetylneuraminate synthase (ACNAMS), EC 2.5.1.56, 4.1.3.19
   N-acetyl-D-mannosamine + H2O + Phosphoenolpyruvate → N-acetylneuraminate + phosphate  (cytosol)
   Genes: g.240203.CDS.1843 or g.240203.CDS.687

2. CMP Sialic Acid Synthase (CMPSAS), EC 2.7.7.43
   N-acetylneuraminate + CTP → CMP-N-acetyl-beta-neuraminate(2-) + Diphosphate  (cytosol)
   Genes: g.240203.CDS.910 or g.240203.CDS.1778

3. Hexosaminidase (AHEXASE3), EC 3.2.1.52
   N,N-diacetylchitobiose + H2O ⇌ 2 N-acetyl-D-glucosamine  (cytosol)
   Genes: g.240203.CDS.1035

4. Glutamine-Fructose-6-Phosphate Transaminase (GF6PTA), EC 2.6.1.16
   D-Fructose 6-phosphate + L-glutamine → D-Glucosamine 6-phosphate + L-glutamate  (cytosol)
   Genes: g.240203.CDS.1181

5. UDP-N-Acetylglucosamine Diphosphorylase (UAGDP), EC 2.7.7.23
   N-Acetyl-D-glucosamine 1-phosphate + H+ + UTP → Diphosphate + UDP-N-acetyl-alpha-D-glucosamine(2-)  (cytosol)
   Genes: g.240203.CDS.70 and g.240203.CDS.70

6. UDP-N-Acetylglucosamine 4-Epimerase (UAG4E), EC 5.1.3.7
   UDP-N-acetyl-alpha-D-glucosamine(2-) ⇌ UDP-N-acetyl-D-galactosamine(2-)  (cytosol)
   Genes: g.240203.CDS.517 or g.240203.CDS.1635 or g.240203.CDS.1878 or g.240203.CDS.66

7. UDP-N-acetylglucosamine acyltransferase (UAGAAT), EC 2.3.1.129
   (R)-3-Hydroxytetradecanoyl-[acyl-carrier protein] + UDP-N-acetyl-alpha-D-glucosamine(2-) ⇌ acyl carrier protein + UDP-3-O-(3-hydroxytetradecanoyl)-N-acetylglucosamine  (cytosol)
   Genes: g.240203.CDS.807

8. UDP-N-acetylglucosamine 1-carboxyvinyltransferase (EC 2.5.1.7) (UAGCVT_r)
   Phosphoenolpyruvate + UDP-N-acetyl-alpha-D-glucosamine(2-) ⇌ phosphate + UDP-N-acetyl-3-O-(1-carboxyvinyl)-D-glucosamine  (cytosol)
   Genes: g.240203.CDS.891

Genes: g.240203.CDS.1843, g.240203.CDS.687, g.240203.CDS.1035, g.240203.CDS.910, g.240203.CDS.1778, g.240203.CDS.1181, g.240203.CDS.517, g.240203.CDS.1635, g.240203.CDS.1878, g.240203.CDS.66, g.240203.CDS.807, g.240203.CDS.891, g.240203.CDS.70